Organism: Domibacillus aminovorans. Proteins placed by automatic annotation (unreviewed entries).

Sub-pathway: XMP from xanthine
Step 1 of 1: xanthine phosphoribosyltransferase (EC 2.4.2.22). Genes: xpt (AWH49_06150, A0A177KYK8)
  XMP + diphosphate = xanthine + 5-phospho-alpha-D-ribose 1-diphosphate [RHEA:10800]

Pathway: XMP biosynthesis via salvage pathway (purine metabolism) in Domibacillus aminovorans.
